Organism: Martelella mediterranea. Proteins placed by automatic annotation (unreviewed entries).

Member: fructose-bisphosphate aldolase (EC 4.1.2.13). Genes: EDC90_100552 (A0A4R3P0E1)
  beta-D-fructose 1,6-bisphosphate = D-glyceraldehyde 3-phosphate + dihydroxyacetone phosphate [RHEA:14729]

Pathway: Calvin cycle (carbohydrate biosynthesis) in Martelella mediterranea.
